Pentose and glucuronate interconversions - Legionella longbeachae
KEGG pathway llo00040
Organism: Legionella longbeachae (Prokaryotes > Bacteria > other Gammaproteobacteria > Legionella)
Projected from a reference pathway through KEGG orthologs, so not all of it need apply to this organism.
Class: Metabolism > Carbohydrate metabolism

[Reactions]
  UDP-glucose <=> UDP-glucuronate. UDP-glucose + H2O + 2 NAD+ <=> UDP-glucuronate + 2 NADH + 2 H+ (R00286, EC 1.1.1.22). Catalysed by UDPglucose 6-dehydrogenase: ugd (LLO_3155).
  Pectate => Digalacturonate. Pectate + H2O <=> Digalacturonate + Pectate (R02360, EC 3.2.1.15). Catalysed by polygalacturonase: LLO_1162, LLO_1410.
  D-Glucose 1-phosphate => UDP-glucose. UTP + D-Glucose 1-phosphate <=> Diphosphate + UDP-glucose (R00289, EC 2.7.7.9). Catalysed by UTP--glucose-1-phosphate uridylyltransferase: galU (LLO_0885), galU (LLO_3171).
  Pectate => D-Galacturonate. Pectate + H2O <=> D-Galacturonate + Pectate (R01982, EC 3.2.1.15). Catalysed by polygalacturonase: LLO_1162, LLO_1410.
  D-Ribulose 5-phosphate <=> D-Xylulose 5-phosphate (R01529, EC 5.1.3.1). Catalysed by ribulose-phosphate 3-epimerase: rpe (LLO_0610).
